EMBL GEMs Mycobacterium vaccae 95051: Methionine Metabolism
Organism: Mycobacterium vaccae 95051
18 reactions and 16 genes.
The model file names no subsystems; reactions are grouped by the subsystem or pathway that their identifiers have in BiGG, VMH, KEGG or MetaCyc, so a group may be only a fragment of its pathway.

1. Homoserine O trans acetylase (HSERTA), EC 2.3.1.31
   Acetyl-CoA + L-Homoserine <-> CoA + O Acetyl L homoserine  (cytosol)
   Genes: WP_003929306.1 or WP_003930687.1 or WP_040541768.1

2. O acetylhomoserine  thiol  lyase (AHSERL2), EC 2.5.1.49
   Hydrogen sulfide + O Acetyl L homoserine -> Acetate + H+ + L-Homocysteine  (cytosol)

3. Adenosylhomocysteinase (AHCi), EC 3.3.1.1
   S-Adenosyl-L-homocysteine + H2O <-> Adenosine + L-Homocysteine  (cytosol)
   Genes: WP_003929440.1

4. Cystathionine beta synthase (CYSTS), EC 4.2.1.22
   L-Homocysteine + L-Serine -> L-Cystathionine + H2O  (cytosol)
   Genes: WP_003930014.1

5. Cystathionine g lyase (CYSTGL), EC 4.4.1.1
   L-Cystathionine + H2O -> 2-Oxobutanoate + L-Cysteine + Ammonium  (cytosol)
   Genes: WP_003928670.1

6. O-succinylhomoserine lyase (L-cysteine) (SHSL1), EC 2.5.1.48
   L-Cysteine + O-Succinyl-L-homoserine -> L-Cystathionine + H+ + Succinate  (cytosol)
   Genes: WP_003928670.1 or (WP_003930018.1 and WP_003932893.1)

7. Cystathionine b-lyase (CYSTL), EC 4.4.1.8
   L-Cystathionine + H2O -> L-Homocysteine + Ammonium + Pyruvate  (cytosol)
   Genes: WP_003929307.1

8. Homocysteine S-methyltransferase (HCYSMT), EC 2.1.1.10
   S-Adenosyl-L-methionine + L-Homocysteine -> S-Adenosyl-L-homocysteine + H+ + L-Methionine  (cytosol)
   Genes: WP_003931492.1 or WP_003932725.1

9. Methionine adenosyltransferase (METAT), EC 2.5.1.6
   ATP + H2O + L-Methionine -> S-Adenosyl-L-methionine + Phosphate + Diphosphate  (cytosol)
   Genes: WP_003932127.1

10. Methionine oxidation (spontaneous) (METOX1s)
   Hydrogen peroxide + L-Methionine -> H2O + L-Methionine Sulfoxide  (cytosol)
   Genes: none (spontaneous)

11. L-methionine-S-oxide reductase (METSOXR1), EC 1.8.4.14
   L-Methionine Sulfoxide + Reduced thioredoxin -> H2O + L-Methionine + Oxidized thioredoxin  (cytosol)
   Genes: WP_003931350.1

12. Methionine oxidation 2 (spontaneous) (METOX2s)
   Hydrogen peroxide + L-Methionine -> H2O + L-methionine-R-sulfoxide  (cytosol)
   Genes: none (spontaneous)

13. L-methionine-R-sulfoxide reductase (METSOXR2), EC 1.8.4.14
   L-methionine-R-sulfoxide + Reduced thioredoxin -> H2O + L-Methionine + Oxidized thioredoxin  (cytosol)
   Genes: WP_003933971.1

14. Methionine synthase (METS), EC 2.1.1.13
   5-Methyltetrahydrofolate + L-Homocysteine -> H+ + L-Methionine + 5,6,7,8-Tetrahydrofolate  (cytosol)
   Genes: WP_003931444.1 or WP_003933135.1

15. METS (METS_1), EC 2.1.1.13
   5-Methyltetrahydrofolate + L-Homocysteine -> L-Methionine + 5,6,7,8-Tetrahydrofolate  (cytosol)
   Genes: WP_003933135.1

16. Homoserine O-succinyltransferase (HSST), EC 2.3.1.46
   L-Homoserine + Succinyl-CoA -> CoA + O-Succinyl-L-homoserine  (cytosol)

17. O-succinylhomoserine lyase (H2S) (SHSL2r), EC 2.5.1.48
   Hydrogen sulfide + O-Succinyl-L-homoserine -> H+ + L-Homocysteine + Succinate  (cytosol)
   Genes: WP_003928670.1

18. O succinylhomoserine lyase  elimination   reversible (SHSL4r), EC 4.2.99.9
   H2O + O-Succinyl-L-homoserine -> 2-Oxobutanoate + H+ + Ammonium + Succinate  (cytosol)
   Genes: WP_003928670.1 or (WP_003930018.1 and WP_003932893.1)

Genes: WP_003929440.1, WP_003928670.1, WP_003929307.1, WP_003930014.1, WP_003931492.1, WP_003932725.1, WP_003929306.1, WP_003930687.1, WP_040541768.1, WP_003932127.1, WP_003931444.1, WP_003933135.1, WP_003931350.1, WP_003933971.1, WP_003930018.1, WP_003932893.1